CRMPs in Sema3A signaling

Organism: Mus musculus
Source: Reactome R-MMU-399956

Inferred computationally, by protein orthology, from the curated human pathway; names of forms and residue numbers follow that pathway's proteins.

Part of: Semaphorin interactions

References, PMID: 17607942

Steps, following the curated links (steps without a link are placed after those that make their inputs):

Reaction 1: Phosphorylation of CRMPs by Cdk5
Reaction: Sema3A:Nrp-1:PlexinA:Fyn:pCdk5 [plasma membrane] + CRMP's tetramers [cytosol] + 4 ATP [cytosol] -> Sema3A:Nrp-1:PlexinA:Fyn:Cdk5:pCRMP's [plasma membrane] + 4 ADP [cytosol]
Enzyme or catalyst: Sema3A:Nrp-1:PlexinA:Fyn:pCdk5 [plasma membrane], protein serine/threonine kinase activity (active unit: pCdk5) (EC 2.7.11.-)
Where:
  Sema3A:Nrp-1:PlexinA:Fyn:pCdk5 = complex of Sema3A dimer, NRP1:PlexinA1-4:FYN:pCdk5:p53
  Sema3A dimer = complex of 2 SEMA3A
  NRP1:PlexinA1-4:FYN:pCdk5:p53 = complex of Nrp1, PlexinA1-4:FYN:pCdk5:p35
  PlexinA1-4:FYN:pCdk5:p35 = complex of Plexin-A1-4, Fyn:pCdk5:p35
  Plexin-A1-4 = any of PLXNA1, Plxna2, PLXNA3, PLXNA4
  Fyn:pCdk5:p35 = complex of Fyn, p-Y15-CDK5:p35
  p-Y15-CDK5:p35 = complex of MyrG-Cdk5r1(2-307), pCdk5
  MyrG-Cdk5r1(2-307): with N-myristoylglycine at 2
  pCdk5: with O4'-phospho-L-tyrosine at 15
  CRMP's tetramers = complex of 4 CRMP's 1-5
  CRMP's 1-5 = any of CRMP1, DPYSL2, DPYSL3, DPYSL4, DPYSL5
  Sema3A:Nrp-1:PlexinA:Fyn:Cdk5:pCRMP's = complex of Sema3A dimer, NRP1:PlexinA1-4:FYN:Cdk5:p53:p-CRMP tetramers
  NRP1:PlexinA1-4:FYN:Cdk5:p53:p-CRMP tetramers = complex of PlexinA1-4:FYN:Cdk5:p35:p-CRMP tetramers, Nrp1
  PlexinA1-4:FYN:Cdk5:p35:p-CRMP tetramers = complex of Plexin-A1-4, Fyn:pCdk5:p35, p-CRMP tetramers
  p-CRMP tetramers = complex of 4 Cdk5 phosphorylated CRMP1-5
  Cdk5 phosphorylated CRMP1-5 = any of phospho-Crmp1 {O-phospho-L-serine at 522}, phospho-Dpysl2 {O-phospho-L-serine at 522}, phospho-Dpysl4 {O-phospho-L-serine at 544}, phospho-Dpysl3 {O-phospho-L-serine at 522}, phospho-Dpysl5 {O-phospho-L-serine at 534}
References, PMID: 17607942, 12372285, 14685275
Next: step 2

Reaction 2: Phosphorylation of CRMPs by GSK3beta
Reaction: Sema3A:Nrp-1:PlexinA:Fyn:Cdk5:pCRMP's [plasma membrane] + 9 ATP [cytosol] -> 9 ADP [cytosol] + Sema3A:Nrp-1:PlexinA:Fyn:Cdk5:pCRMP's [plasma membrane]
Enzyme or catalyst: GSK3B [cytosol], protein serine/threonine kinase activity (EC 2.7.11.-)
References, PMID: 17607942, 15676027, 15652488

Reaction 3: Tyrosine phosphorylation of CRMPs by Fes
Reaction: CRMP's tetramers [cytosol] + 5 ATP [cytosol] + Sema3A:NRP-1:pPlexin-A:Fyn:Fes [plasma membrane] -> Sema3A:NP-1:Plexin-A:Fes:CRMP [plasma membrane] + 5 ADP [cytosol]
Enzyme or catalyst: Fes [cytosol], protein tyrosine kinase activity (EC 2.7.10.2)
Where:
  Sema3A:NRP-1:pPlexin-A:Fyn:Fes = complex of Sema3A:NRP-1:pPlexin-A:fyn, Fes
  Sema3A:NRP-1:pPlexin-A:fyn = complex of Sema3A dimer, NRP1:p-Plexin-A1-4:FYN
  NRP1:p-Plexin-A1-4:FYN = complex of Fyn, Nrp1, p-Plexin-A1-4
  p-Plexin-A1-4 = any of phospho-Plxna1, phospho-Plxna2, phospho-Plxna3, phospho-Plxna4
  phospho-Plxna1: with O4'-phospho-L-tyrosine
  phospho-Plxna2: with O4'-phospho-L-tyrosine
  phospho-Plxna3: with O4'-phospho-L-tyrosine
  phospho-Plxna4: with O4'-phospho-L-tyrosine
  Sema3A:NP-1:Plexin-A:Fes:CRMP = complex of Sema3A:NRP-1:pPlexin-A:Fyn:Fes, pCRMP's tertramers (Y499)
  pCRMP's tertramers (Y499) = complex of 4 Fes phosphorylated CRMP's 1-5
  Fes phosphorylated CRMP's 1-5 = any of phospho-Crmp1 {O4'-phospho-L-tyrosine}, phospho-Dpysl2 {O4'-phospho-L-tyrosine}, phospho-Dpysl4 {O4'-phospho-L-tyrosine}, phospho-Dpysl3 {O4'-phospho-L-tyrosine}, phospho-Dpysl5 {O4'-phospho-L-tyrosine}
References, PMID: 17607942, 17607944, 12093729

Participating genes (16): Cdk5, Cdk5r1, Crmp1, Dpysl2, Dpysl3, Dpysl4, Dpysl5, Fes, Fyn, Gsk3b, Nrp1, Plxna1, Plxna2, Plxna3, Plxna4, Sema3a